Organism: Quadrisphaera setariae. Proteins placed by automatic annotation (unreviewed entries).

Sub-pathway: N(2)-acetyl-L-ornithine from L-glutamate
Step 1 of 4: amino-acid N-acetyltransferase (EC 2.3.1.1); glutamate N-acetyltransferase (EC 2.3.1.35). Genes: argJ (FMM08_19455, A0A5C8Z6P6)
  L-glutamate + acetyl-CoA = N-acetyl-L-glutamate + CoA + H(+) [RHEA:24292]
  N(2)-acetyl-L-ornithine + L-glutamate = N-acetyl-L-glutamate + L-ornithine [RHEA:15349]
Step 2 of 4: acetylglutamate kinase (EC 2.7.2.8). Genes: argB (FMM08_19460, A0A5C8Z651)
  N-acetyl-L-glutamate + ATP = N-acetyl-L-glutamyl 5-phosphate + ADP [RHEA:14629]
Step 3 of 4: N-acetyl-gamma-glutamyl-phosphate reductase (EC 1.2.1.38). Genes: argC (FMM08_19445, A0A5C8Z5Z4)
  N-acetyl-L-glutamate 5-semialdehyde + phosphate + NADP(+) = N-acetyl-L-glutamyl 5-phosphate + NADPH + H(+) [RHEA:21588]

Sub-pathway: carbamoyl phosphate from bicarbonate
Step 1 of 1: carbamoyl-phosphate synthase (glutamine-hydrolyzing) (EC 6.3.5.5). Genes: carA (FMM08_03945, A0A5C8ZHP7)
  hydrogencarbonate + L-glutamine + 2 ATP + H2O = carbamoyl phosphate + L-glutamate + 2 ADP + phosphate + 2 H(+) [RHEA:18633]
  L-glutamine + H2O = L-glutamate + NH4(+) [RHEA:15889]
Step 1 of 1: carbamoyl-phosphate synthase (glutamine-hydrolyzing) (EC 6.3.5.5); carbamoyl-phosphate synthase (ammonia) (EC 6.3.4.16). Genes: carB (FMM08_03950, A0A5C8ZJW1)
  hydrogencarbonate + L-glutamine + 2 ATP + H2O = carbamoyl phosphate + L-glutamate + 2 ADP + phosphate + 2 H(+) [RHEA:18633]
  hydrogencarbonate + NH4(+) + 2 ATP = carbamoyl phosphate + 2 ADP + phosphate + 2 H(+) [RHEA:18029]

Sub-pathway: L-arginine from L-ornithine and carbamoyl phosphate
Step 2 of 3: argininosuccinate synthase (EC 6.3.4.5). Genes: argG (FMM08_12030, A0A5C8ZG52)
  L-citrulline + L-aspartate + ATP = 2-(N(omega)-L-arginino)succinate + AMP + diphosphate + H(+) [RHEA:10932]
Step 3 of 3: argininosuccinate lyase (EC 4.3.2.1). Genes: argH (FMM08_19480, A0A5C8Z3G9)
  2-(N(omega)-L-arginino)succinate = fumarate + L-arginine [RHEA:24020]

Not placed at a step:
Other members. Genes: argR (FMM08_19475, A0A5C8Z5R5)

Pathway: L-arginine biosynthesis (amino-acid biosynthesis) in Quadrisphaera setariae.
